Araip.M9G1F targets
Arachis ipaensis, PlantRegMap

Method: promoter motif matches that lie in conserved elements or pass the FunTFBS conservation filter

Targets with a functional binding site (FunTFBS) (8):
Araip.2CJ7I, Araip.5QF5B, Araip.94307, Araip.96RPA, Araip.AKS4S, Araip.L0YHT, Araip.L9LN0, Araip.QK1BG

Targets with a motif in a conserved element (69):
Araip.XJ5ED, Araip.JK6P2, Araip.T1LT1, Araip.RA1B9, Araip.445QM, Araip.3PR6E, Araip.26DFL, Araip.571U5, Araip.BP6MA, Araip.QC3D1, Araip.SV2MR, Araip.6E7LT, Araip.YQM8R, Araip.0UB4L, Araip.8EA7I, Araip.R4T1C, Araip.46QJW, Araip.AM4LP, Araip.73IUY, Araip.D9UZ7, Araip.52S9A, Araip.RV06T, Araip.XJ5RB, Araip.KG5RF, Araip.2R031,
Araip.2HY7B, Araip.84TK2, Araip.N0XTL, Araip.NPY9F, Araip.NZ9NY, Araip.MSP5M, Araip.91DYU, Araip.S30D4, Araip.K6SC9, Araip.7P728, Araip.IG21E, Araip.E8HH4, Araip.Z3TT6, Araip.B0QZC, Araip.G8EGJ, Araip.4EA34, Araip.R5SJ6, Araip.AVV74, Araip.97MHJ, Araip.8RR0R, Araip.Q3W10, Araip.GR2J9, Araip.70LL0, Araip.8J2EG, Araip.TC7E2,
Araip.7W65T, Araip.92MH6, Araip.3F7N8, Araip.4N15D, Araip.1837D, Araip.H55PK, Araip.9H3WY, Araip.EM48J, Araip.K7EHW, Araip.A527M, Araip.0U3NX, Araip.F8RVF, Araip.L094P, Araip.Z1ECP, Araip.K6IUX, Araip.X4RBZ, Araip.M4TVL, Araip.8W0VI, Araip.QYH1X
